Organism: Manacus vitellinus. Proteins placed by automatic annotation (unreviewed entries).

Sub-pathway: L-kynurenine from L-tryptophan
Step 1 of 2: tryptophan 2,3-dioxygenase (EC 1.13.11.11). Genes: TDO2 (N305_00477, A0A093PGX5)
  L-tryptophan + O2 = N-formyl-L-kynurenine [RHEA:24536]

Pathway: L-tryptophan degradation via kynurenine pathway (amino-acid degradation) in Manacus vitellinus.
